Chromatin organisation > post-translational histone modification > histone lysine methylation > class-I histone methyltransferase activities > PRC2 histone methylation complex > associated protein factors > PRC2-recruiting factor (TRB)
Physcomitrium patens, MapMan bin assignment (PLAZA 5.0)

Identifier: 12.3.3.2.1.2.1
Parent bin: Chromatin organisation > post-translational histone modification > histone lysine methylation > class-I histone methyltransferase activities > PRC2 histone methylation complex > associated protein factors

Genes assigned to this bin (3):
- LOC112280383 (single myb histone 1)
- LOC112290477 (single myb histone 4)
- LOC112290746 (single myb histone 4)
